Erythritol degradation in Roseivivax marinus

Class: Carbohydrate metabolism. Proteins placed by automatic annotation (unreviewed entries).

Member: L-erythrulose-1-phosphate isomerase (EC 5.3.1.33). Genes: tpiA (ATO8_10974, W4HKN0)
  L-erythrulose 1-phosphate = D-erythrulose 4-phosphate [RHEA:49588]
